Carbohydrate-active enzymes of one genome, by CAZy family (locus or protein name [GenBank protein]).
Glycoside Hydrolases (GH) in 20 proteins; GlycosylTransferases (GT) in 47 proteins; Carbohydrate Esterases (CE) in 4 proteins; Carbohydrate-Binding Modules (CBM) in 4 proteins

GH3
  HYQ43_06585 (NagZ) [QLH13915.1]
GH23
  HYQ43_14220 [QLH16439.1]
  HYQ43_15000 [QLH15479.1]
  HYQ43_15500 [QLH16454.1]
  HYQ43_09410 [QLH14525.1]
  HYQ43_18660 [QLH16500.1]
  HYQ43_18405 [QLH16077.1]
GH25
  HYQ43_10340 [QLH14701.1]
GH77
  HYQ43_03255 [QLH13322.1]
GH103
  HYQ43_06165 [QLH13841.1]
  HYQ43_08865 [QLH14423.1]
GH108
  HYQ43_03625 [QLH13386.1]
GH186
  HYQ43_12430 [QLH15050.1]
GHnc
  HYQ43_19945 [QLH16352.1]
  HYQ43_09635 [QLH14565.1]
  HYQ43_04710 [QLH13584.1]
GT2
  HYQ43_14740 [QLH15434.1]
  HYQ43_17365 [QLH15901.1]
  HYQ43_14855 [QLH15453.1]
  HYQ43_20870 [QLH16673.1]
  HYQ43_15830 [QLH15631.1]
  HYQ43_12435 (MdoH) [QLH15051.1]
  HYQ43_18535 [QLH16099.1]
  HYQ43_18540 [QLH16100.1]
  HYQ43_14895 [QLH16450.1]
  HYQ43_18550 [QLH16102.1]
GT2+GT4
  HYQ43_20890 (fragment) [QLH16677.1]
GT4
  HYQ43_15815 [QLH15628.1]
  HYQ43_20865 [QLH16672.1]
  HYQ43_14880 [QLH15456.1]
  HYQ43_10305 [QLH14694.1]
  HYQ43_17495 [QLH15925.1]
  HYQ43_19550 [QLH16280.1]
  HYQ43_06250 [QLH13855.1]
  HYQ43_07675 [QLH14115.1]
  HYQ43_02315 [QLH13156.1]
  HYQ43_20895 (fragment) [QLH16678.1]
GT5
  HYQ43_03245 (GlgA) [QLH13320.1]
GT8
  HYQ43_19370 [QLH16246.1]
GT14
  HYQ43_06525 [QLH14239.1]
  HYQ43_15805 [QLH15626.1]
GT19
  HYQ43_07175 (LpxB) [QLH14024.1]
GT25
  HYQ43_19625 [QLH16294.1]
  HYQ43_19640 [QLH16296.1]
GT26
  HYQ43_14910 [QLH15461.1]
GT28
  HYQ43_07840 [QLH14141.1]
GT30
  HYQ43_08455 [QLH14352.1]
  HYQ43_14615 [QLH15413.1]
GT35
  HYQ43_03230 [QLH13317.1]
GT51
  HYQ43_09865 (PbpC) [QLH16376.1]
  HYQ43_15780 (MtgA) [QLH15621.1]
  HYQ43_14505 [QLH15398.1]
  HYQ43_06310 [QLH13866.1]
GT84+GH189+GH94
  HYQ43_22545 [QLH16981.1]
GT107+GT107
  HYQ43_12520 [QLH15067.1]
GT119
  HYQ43_05555 (RodA) [QLH13729.1]
  HYQ43_07845 [QLH14142.1]
GTnc
  HYQ43_19545 [QLH16279.1]
  HYQ43_09440 [QLH14531.1]
  HYQ43_18545 [QLH16101.1]
  HYQ43_08590 [QLH14375.1]
  HYQ43_15810 [QLH15627.1]
CE2
  HYQ43_05375 [QLH13698.1]
CE4
  HYQ43_02970 (PuuE) [QLH13268.1]
CE9
  HYQ43_09040 (NagA) [QLH14457.1]
CE11
  HYQ43_07790 [QLH14131.1]
CBM48+GH13
  HYQ43_03235 (GlgB) [QLH13318.1]
  HYQ43_03250 (GlgX) [QLH13321.1]
CBM50
  HYQ43_19770 [QLH16319.1]
  HYQ43_14350 (LysM) [QLH15367.1]

Together, these records describe Paracoccus pantotrophus ACCC10489.